Tetrahydrofolate interconversion in Corynebacterium phocae

Class: One-carbon metabolism. Proteins placed by automatic annotation (unreviewed entries).

Member: glycine hydroxymethyltransferase (EC 2.1.2.1). Genes: glyA (CPHO_08110, A0A1L7D427)
  (6R)-5,10-methylene-5,6,7,8-tetrahydrofolate + glycine + H2O = (6S)-5,6,7,8-tetrahydrofolate + L-serine [RHEA:15481]
Member: methylenetetrahydrofolate reductase (NADH) (EC 1.5.1.54); methylenetetrahydrofolate reductase [NAD(P)H] (EC 1.5.1.20). Genes: CPHO_00105 (A0A1L7D0E7)
  (6S)-5-methyl-5,6,7,8-tetrahydrofolate + NAD(+) = (6R)-5,10-methylene-5,6,7,8-tetrahydrofolate + NADH + H(+) [RHEA:19821]
Member: formate--tetrahydrofolate ligase (EC 6.3.4.3). Genes: fhs (CPHO_06060, A0A1L7D2Y6)
  (6S)-5,6,7,8-tetrahydrofolate + formate + ATP = (6R)-10-formyltetrahydrofolate + ADP + phosphate [RHEA:20221]
Member: methylenetetrahydrofolate dehydrogenase (NADP(+)) (EC 1.5.1.5); methenyltetrahydrofolate cyclohydrolase (EC 3.5.4.9). Genes: folD (CPHO_09990, A0A1L7D587)
  (6R)-5,10-methylene-5,6,7,8-tetrahydrofolate + NADP(+) = (6R)-5,10-methenyltetrahydrofolate + NADPH [RHEA:22812]
  (6R)-5,10-methenyltetrahydrofolate + H2O = (6R)-10-formyltetrahydrofolate + H(+) [RHEA:23700]
